MapMan bin: Cytoskeleton organisation
Species: Glycine max
Database: MapMan bin assignment (PLAZA 5.0)
Identifier: 20
Child terms with annotated genes: Cytoskeleton organisation > microtubular network (256); Cytoskeleton organisation > microfilament network (234); Cytoskeleton organisation > actin and tubulin folding (46); Cytoskeleton organisation > nuclear dynamics (30); Cytoskeleton organisation > plastid movement (26); Cytoskeleton organisation > cytoskeleton-plasma membrane-cell wall interface (9); Cytoskeleton organisation > endoplasmic reticulum-cytoskeleton-plasma membrane interface (19)

Cytoskeleton organisation > microtubular network (256):
Glyma.03G125300, Glyma.03G134900, Glyma.03G146900, Glyma.04G008200, Glyma.04G036460, Glyma.05G210800, Glyma.07G217600, Glyma.09G184400, Glyma.14G089072, Glyma.17G045600, Glyma.18G146600, Glyma.19G137500, Glyma.20G014200, Glyma.20G051200, LOC100305520, LOC100305749, LOC100306053, LOC100306586, LOC100499684, LOC100500021, LOC100526947, LOC100527900, LOC100775190, LOC100775206, LOC100775456,
LOC100775562, LOC100775563, LOC100775602, LOC100775984, LOC100776015, LOC100776420, LOC100777089, LOC100777268, LOC100777378, LOC100778458, LOC100778856, LOC100778915, LOC100779027, LOC100779567, LOC100779622, LOC100779826, LOC100779873, LOC100780017, LOC100780066, LOC100780319, LOC100780424, LOC100780531, LOC100781043, LOC100781185, LOC100781525,
LOC100781586, LOC100782128, LOC100782144, LOC100782299, LOC100782697, LOC100782701, LOC100782704, LOC100782855, LOC100783382, LOC100783676, LOC100784221, LOC100784236, LOC100784260, LOC100784439, LOC100784487, LOC100784618, LOC100784648, LOC100784708, LOC100784710, LOC100784714, LOC100784725, LOC100785074, LOC100785401, LOC100785448, LOC100785500,
LOC100785510, LOC100785581, LOC100785589, LOC100785619, LOC100785622, LOC100785776, LOC100785790, LOC100785855, LOC100786040, LOC100786070, LOC100786278, LOC100786441, LOC100786466, LOC100786598, LOC100786737, LOC100786770, LOC100786958, LOC100787058, LOC100787842, LOC100787957, LOC100788073, LOC100788096, LOC100788253, LOC100788335, LOC100788477,
LOC100788498, LOC100788524, LOC100788724, LOC100789048, LOC100789274, LOC100789455, LOC100790067, LOC100790308, LOC100790341, LOC100790375, LOC100790504, LOC100790624, LOC100790889, LOC100791067, LOC100791401, LOC100791588, LOC100791845, LOC100793406, LOC100793458, LOC100793472, LOC100793597, LOC100794302, LOC100794426, LOC100794551, LOC100794655,
LOC100795305, LOC100795452, LOC100795476, LOC100795585, LOC100795686, LOC100795729, LOC100796048, LOC100796371, LOC100796816, LOC100796881, LOC100796917, LOC100797400, LOC100797456, LOC100797652, LOC100797894, LOC100798109, LOC100798358, LOC100798612, LOC100798810, LOC100798849, LOC100799100, LOC100799119, LOC100799130, LOC100799535, LOC100799688,
LOC100799946, LOC100800014, LOC100800016, LOC100800246, LOC100801196, LOC100801246, LOC100801279, LOC100801510, LOC100801608, LOC100801893, LOC100802097, LOC100802226, LOC100802440, LOC100802585, LOC100802651, LOC100802923, LOC100803644, LOC100804591, LOC100804612, LOC100804644, LOC100804845, LOC100804879, LOC100805061, LOC100805079, LOC100805687,
LOC100806324, LOC100806354, LOC100806591, LOC100806907, LOC100806960, LOC100807170, LOC100807401, LOC100807481, LOC100807705, LOC100808026, LOC100808048, LOC100808197, LOC100808278, LOC100808603, LOC100808883, LOC100809294, LOC100809612, LOC100809643, LOC100809655, LOC100809691, LOC100809766, LOC100809816, LOC100810060, LOC100810299, LOC100810330,
LOC100810372, LOC100810661, LOC100810966, LOC100811516, LOC100811877, LOC100811956, LOC100812720, LOC100812813, LOC100813278, LOC100813479, LOC100813698, LOC100813718, LOC100814047, LOC100814373, LOC100814451, LOC100814696, LOC100814896, LOC100815009, LOC100815027, LOC100815524, LOC100815713, LOC100816179, LOC100816472, LOC100816693, LOC100816784,
LOC100816898, LOC100816952, LOC100817066, LOC100817131, LOC100817247, LOC100817614, LOC100817734, LOC100817801, LOC100817813, LOC100817984, LOC100818140, LOC100818157, LOC100818473, LOC100818630, LOC100818878, LOC100819408, LOC100819794, LOC100819883, LOC100819897, LOC100819914, LOC100820012, LOC102659529, LOC102663146, LOC102669473, LOC732582,
TUBB, TUBB1, TUBB2, TUBB3, TUBG1, TUBG2

Cytoskeleton organisation > microfilament network (234):
ADF1, Glyma.01G232850, Glyma.03G249200, Glyma.04G140500, Glyma.05G123100, Glyma.06G212500, Glyma.07G179500, Glyma.10G235500, Glyma.11G106600, Glyma.13G048000, Glyma.16G101900, Glyma.17G213466, Glyma.17G213532, LOC100127411, LOC100305927, LOC100499717, LOC100499953, LOC100500025, LOC100500047, LOC100500394, LOC100500536, LOC100526982, LOC100527320, LOC100527524, LOC100527688,
LOC100527736, LOC100775481, LOC100775755, LOC100775991, LOC100776210, LOC100776340, LOC100776403, LOC100776889, LOC100777460, LOC100777705, LOC100777802, LOC100778045, LOC100778182, LOC100778206, LOC100778212, LOC100778688, LOC100778804, LOC100778972, LOC100779085, LOC100779192, LOC100779214, LOC100780368, LOC100780462, LOC100780477, LOC100780824,
LOC100780844, LOC100780997, LOC100781142, LOC100781274, LOC100781736, LOC100781831, LOC100781860, LOC100781924, LOC100782563, LOC100782618, LOC100782988, LOC100783134, LOC100783219, LOC100783309, LOC100784770, LOC100784970, LOC100784987, LOC100785016, LOC100785437, LOC100785475, LOC100785493, LOC100785557, LOC100785640, LOC100786096, LOC100786203,
LOC100786418, LOC100786893, LOC100786963, LOC100787006, LOC100787208, LOC100787265, LOC100787384, LOC100787852, LOC100787896, LOC100788765, LOC100789000, LOC100789138, LOC100789770, LOC100790323, LOC100790487, LOC100790815, LOC100790846, LOC100791023, LOC100791031, LOC100791070, LOC100791689, LOC100792119, LOC100792284, LOC100792562, LOC100792816,
LOC100792872, LOC100793035, LOC100793194, LOC100793413, LOC100793464, LOC100793542, LOC100793761, LOC100793806, LOC100793829, LOC100794056, LOC100794710, LOC100794850, LOC100795241, LOC100795255, LOC100795648, LOC100795802, LOC100795987, LOC100796290, LOC100796413, LOC100796648, LOC100796695, LOC100796838, LOC100796845, LOC100797704, LOC100797955,
LOC100798052, LOC100798320, LOC100798334, LOC100798609, LOC100798645, LOC100798670, LOC100798962, LOC100799319, LOC100799426, LOC100799696, LOC100799819, LOC100799890, LOC100800333, LOC100800595, LOC100800597, LOC100800672, LOC100800736, LOC100801124, LOC100801648, LOC100801837, LOC100801876, LOC100802004, LOC100802074, LOC100802614, LOC100802678,
LOC100803485, LOC100803578, LOC100803795, LOC100803980, LOC100804478, LOC100804676, LOC100804699, LOC100804820, LOC100805133, LOC100805236, LOC100805407, LOC100805760, LOC100806297, LOC100806495, LOC100806695, LOC100806759, LOC100806929, LOC100806987, LOC100807341, LOC100807387, LOC100807762, LOC100807846, LOC100808405, LOC100808485, LOC100808499,
LOC100809152, LOC100809282, LOC100809307, LOC100809393, LOC100809745, LOC100809968, LOC100810726, LOC100810854, LOC100811630, LOC100811929, LOC100811983, LOC100812001, LOC100812191, LOC100812535, LOC100813011, LOC100813210, LOC100813437, LOC100814240, LOC100814303, LOC100814483, LOC100815472, LOC100815515, LOC100815532, LOC100815561, LOC100815707,
LOC100816005, LOC100816215, LOC100816432, LOC100816477, LOC100816792, LOC100816878, LOC100816980, LOC100817859, LOC100817933, LOC100817997, LOC100818521, LOC100818651, LOC100819020, LOC100819083, LOC100819174, LOC100819335, LOC100819436, LOC100819463, LOC100819525, LOC100819788, LOC100819872, LOC100819904, LOC100819975, LOC100819989, LOC100820306,
LOC100820407, LOC102660057, LOC102662107, LOC106799223, LOC121174301, LOC121174364, LOC121174962, PRO2, SOY69

Cytoskeleton organisation > actin and tubulin folding (46):
CCT-D Glyma.07G238200 Glyma.09G021200 Glyma.15G127567 Glyma.15G127633 Glyma.17G035301 Glyma.20G072232 LOC100305563 LOC100305759 LOC100306048 LOC100306096 LOC100306488 LOC100499735 LOC100499849 LOC100500215 LOC100500664 LOC100527822 LOC100527836 LOC100777779 LOC100778141 LOC100779791 LOC100784222 LOC100784862 LOC100786369 LOC100786888
LOC100787183 LOC100792992 LOC100793494 LOC100793943 LOC100794780 LOC100797805 LOC100799519 LOC100802143 LOC100805255 LOC100805880 LOC100809943 LOC100811946 LOC100812005 LOC100812076 LOC100813370 LOC100814866 LOC100817323 LOC100818130 LOC100818633 LOC100818827 LOC100819739

Cytoskeleton organisation > nuclear dynamics (30):
Glyma.01G196400, LOC100777398, LOC100780055, LOC100781757, LOC100782340, LOC100783254, LOC100783880, LOC100784341, LOC100786015, LOC100786657, LOC100788558, LOC100788571, LOC100792338, LOC100794612, LOC100796587, LOC100798343, LOC100799206, LOC100801201, LOC100802673, LOC100803601, LOC100804453, LOC100805595, LOC100805888, LOC100810969, LOC100813866,
LOC100816589, LOC100820627, LOC102659858, LOC102662858, LOC102668828

Cytoskeleton organisation > plastid movement (26):
- LOC100785837 (protein PLASTID MOVEMENT IMPAIRED 1)
- LOC100809536 (uncharacterized LOC100809536)
- LOC100812902 (protein WEAK CHLOROPLAST MOVEMENT UNDER BLUE LIGHT 1)
- LOC100793119 (protein PLASTID MOVEMENT IMPAIRED 1)
- LOC100796816 (kinesin-like protein KIN-14B)
- LOC100802696 (protein CHUP1, chloroplastic)
- LOC100810330 (kinesin-like protein KIN-14B)
- LOC100786543 (protein WEAK CHLOROPLAST MOVEMENT UNDER BLUE LIGHT 1)
- LOC100785443 (protein PLASTID MOVEMENT IMPAIRED 2)
- LOC100790504 (kinesin-like protein KIN-14B)
- LOC100815106 (protein PLASTID MOVEMENT IMPAIRED 1-RELATED 1)
- LOC100806958 (protein PLASTID MOVEMENT IMPAIRED 1-RELATED 1)
- LOC100820241 (J domain-containing protein required for chloroplast accumulation response 1)
- LOC100785291 (protein CHUP1, chloroplastic)
- LOC100809271 (protein PLASTID MOVEMENT IMPAIRED 2)
- LOC100819064 (lipid phosphate phosphatase 2)
- Glyma.13G107602
- LOC100813394 (protein CHUP1, chloroplastic)
- LOC100795515 (protein PLASTID MOVEMENT IMPAIRED 2)
- LOC100807468 (protein PLASTID MOVEMENT IMPAIRED 1)
- LOC100820002 (J domain-containing protein required for chloroplast accumulation response 1)
- LOC100779436 (protein WEAK CHLOROPLAST MOVEMENT UNDER BLUE LIGHT 1)
- LOC102659940 (protein PLASTID MOVEMENT IMPAIRED 1-RELATED 2)
- LOC102659507 (protein PLASTID MOVEMENT IMPAIRED 1-RELATED 2)
- LOC100818316 (protein PLASTID MOVEMENT IMPAIRED 1)
- Glyma.18G146600

Cytoskeleton organisation > cytoskeleton-plasma membrane-cell wall interface (9):
- LOC100786579 (UPF0496 protein At2g18630)
- LOC100819451 (UPF0496 protein At2g18630)
- IQD26 (protein IQ-DOMAIN 26)
- LOC100804335 (UPF0496 protein At4g34320)
- LOC102667785 (UPF0496 protein At2g18630)
- IQD6 (protein IQ-DOMAIN 6)
- LOC100782901 (UPF0496 protein At2g18630)
- LOC100802986 (UPF0496 protein At4g34320)
- LOC100811667 (UPF0496 protein At4g34320)

Cytoskeleton organisation > endoplasmic reticulum-cytoskeleton-plasma membrane interface (19):
LOC100805159 LOC100798247 LOC100527524 LOC100791280 LOC100779655 LOC100801987 LOC100783309 LOC100779920 LOC100527687 LOC100820122 LOC100792882 LOC100816526 LOC100794270 LOC100815707 LOC100305725 LOC100783454 LOC100305949 LOC100794670 LOC100798645
